AGORA2 Senegalimassilia anaerobia JC110: Alanine and aspartate metabolism
Organism: Senegalimassilia anaerobia JC110
6 reactions and 7 genes.

reaction | equation | compartment | EC | gene rule | PMID
Alanine Racemase | L-alanine <=> D-alanine | cytosol | 5.1.1.1 | alr [SFHG_RS07020] | -
D-alanine--D-alanine ligase (EC 6.3.2.4) | 2 D-alanine + ATP => ADP + D-Alanyl-D-alanine + H+ + phosphate | cytosol | 6.3.2.4 | - | -
Argininosuccinate Synthase | L-aspartate + ATP + L-citrulline => AMP + N(omega)-(L-Arginino)succinate + H+ + Diphosphate | cytosol | 6.3.4.5 | SFHG_RS09420 | -
Argininosuccinate Lyase | N(omega)-(L-Arginino)succinate <=> L-arginine + Fumarate | cytosol | 4.3.2.1 | argH [SFHG_RS09415] | -
Asparagine Synthase (Glutamine-Hydrolysing) | L-aspartate + ATP + L-glutamine + H2O => AMP + L-asparagine + L-glutamate + H+ + Diphosphate | cytosol | 6.3.5.4 | asnB [SFHG_RS05490] | -
Aspartate Transaminase | 2-Oxoglutarate + L-aspartate <=> L-glutamate + Oxaloacetate | cytosol | 2.6.1.1 | SFHG_RS00390 or SFHG_RS07870 or SFHG_RS10145 | -